# Sulfur metabolism - Methanofollis aquaemaris
KEGG pathway maqe00920
Organism: Methanofollis aquaemaris (Prokaryotes > Archaea > Methanobacteriota > Methanofollis)
The steps and any description are KEGG's general ones. This genome's genes are matched to them by orthology.
Class: Metabolism > Energy metabolism

[Cysteine biosynthesis, serine => cysteine (module M00021, complete in this genome)]
(1) L-Serine => O-Acetyl-L-serine. L-Serine + Acetyl-CoA <=> O-Acetyl-L-serine + CoA (R00586, EC 2.3.1.30). Catalysed by serine O-acetyltransferase: cysE (RJ40_01045), RJ40_10305, RJ40_07400.
(2) O-Acetyl-L-serine + Hydrogen sulfide => L-Cysteine. O-Acetyl-L-serine + Hydrogen sulfide <=> L-Cysteine + Acetate (R00897, EC 2.5.1.47). Catalysed by cysteine synthase: cysK (RJ40_01050).

[Further reactions]
* 3'-Phosphoadenylyl sulfate => Sulfite. Thioredoxin + 3'-Phosphoadenylyl sulfate <=> Thioredoxin disulfide + Sulfite + Adenosine 3',5'-bisphosphate (R02021, EC 1.8.4.8). Catalysed by phosphoadenosine phosphosulfate reductase: RJ40_00230.

[Other genes on the map]
* RJ40_11710: ABC transporter permease [K15554]
* RJ40_11705: ABC transporter ATP-binding protein [K15555; EC 7.6.2.14]

[Modules complete in this genome]
* Cysteine biosynthesis, serine => cysteine (M00021)
